One subsystem of AGORA2 Collinsella aerofaciens ERR2221153, a genome-scale metabolic model of Collinsella aerofaciens ERR2221153, version 2.01: 4 reactions and 5 genes.

1. Alanyl Aminopeptidase (Cys-Gly), EC 3.4.11.1, 3.4.11.2, 3.4.11.23, 3.4.13.-, 3.4.13.18
   L-cysteinylglycine + H2O => L-cysteine + Glycine  (cytosol)
   Genes: (ERR2221153.contigs.RAST.CDS.1797 or ERR2221153.contigs.RAST.CDS.1359) or (ERR2221153.contigs.RAST.CDS.1108 or ERR2221153.contigs.RAST.CDS.687) or ERR2221153.contigs.RAST.CDS.879
   Rhea 28786; KEGG R00899; MetaNetX MNXR95828

2. Gamma-Glutamylcysteine Synthetase, EC 6.3.2.2
   ATP + L-cysteine + L-glutamate => ADP + gamma-L-Glutamyl-L-cysteine + H+ + phosphate  (cytosol)
   Rhea 13288; KEGG R00894; MetaNetX MNXR100074

3. Glutathione Synthetase, EC 6.3.2.3
   ATP + gamma-L-Glutamyl-L-cysteine + Glycine => ADP + Reduced glutathione + H+ + phosphate  (cytosol)
   Rhea 13560; KEGG R00497; MetaNetX MNXR100450

4. Gamma-glutamyltransferase, EC 2.3.2.2
   L-cysteinylglycine + L-glutamate => Reduced glutathione + H2O  (cytosol)
   MetaNetX MNXR31648

Genes: ERR2221153.contigs.RAST.CDS.1797, ERR2221153.contigs.RAST.CDS.1359, ERR2221153.contigs.RAST.CDS.1108, ERR2221153.contigs.RAST.CDS.687, ERR2221153.contigs.RAST.CDS.879

Subsystem: Glutathione metabolism